A KEGG organism pathway
Organism: Laccaria bicolor (Eukaryotes > Fungi > Basidiomycetes > Agaricomycetes)
Genes are placed on KEGG's reference pathway by orthology. The organism may not use every step.

## Genes
  LACBIDRAFT_316078: hypothetical protein [K10884]
  LACBIDRAFT_301843: hypothetical protein [K10885]
  LACBIDRAFT_298520: hypothetical protein [K10887; EC 3.1.-.-]
  LACBIDRAFT_319108: hypothetical protein [K03512; EC 2.7.7.7, 4.2.99.-]
  LACBIDRAFT_305524: DNA ligase IV [K10777; EC 6.5.1.1]
  LACBIDRAFT_305555: hypothetical protein [K10777; EC 6.5.1.1]
  LACBIDRAFT_248055: hypothetical protein [K10865]
  LACBIDRAFT_296372: hypothetical protein [K10981; EC 2.7.7.7]
  LACBIDRAFT_192371: hypothetical protein [K04799; EC 3.1.-.-]
  LACBIDRAFT_254074: hypothetical protein [K04799; EC 3.1.-.-]

This pathway is Non-homologous end-joining - Laccaria bicolor.
KEGG pathway lbc03450
Class: Genetic Information Processing > Replication and repair

Nonhomologous end joining (NHEJ) eliminates DNA double-strand breaks (DSBs) by direct ligation. NHEJ involves binding of the KU heterodimer to double-stranded DNA ends, recruitment of DNA-PKcs (MRX complex in yeast), processing of ends, and recruitment of the DNA ligase IV (LIG4)-XRCC4 complex, which brings about ligation. A recent study shows that bacteria accomplish NHEJ using just two proteins (Ku and DNA ligase), whereas eukaryotes require many factors. NHEJ repairs DSBs at all stages of the cell cycle, bringing about the ligation of two DNA DSBs without the need for sequence homology, and so is error-prone.
